Urate degradation in Nocardioides turkmenicus

Class: Purine metabolism. Proteins placed by automatic annotation (unreviewed entries).

Sub-pathway: (S)-allantoin from urate
Step 1 of 3: factor independent urate hydroxylase (EC 1.7.3.3). Genes: pucL (G5C66_17105, A0A6M1R3D1), pucL (G5C66_20930, A0A6M1RCB9)
  urate + O2 + H2O = 5-hydroxyisourate + H2O2 [RHEA:21368]

Not placed at a step:
Other members. Genes: uraD (G5C66_20900, A0A6M1QYV6)
